One subsystem of Path2Models BMID000000141058, a genome-scale metabolic model of Burkholderia glumae (strain BGR1): 18 reactions and 28 genes.
The model assigns no subsystems; reactions are grouped by the KEGG pathway of their KEGG reaction, so a group may be only a fragment of its pathway. Arrows are two-way because the pipeline did not curate directions.

- sedoheptulose 7-phosphate(2-) <-> D-glycero-beta-D-manno-heptose 7-phosphate in the intracellular. D-glycero-beta-D-manno-heptose-7-phosphate aldose-ketose-isomerase (EC 5.3.1.28), encoded by bglu_1g02150.
- D-glycero-beta-D-manno-heptose 1,7-bisphosphate + H2O <-> D-glycero-beta-D-manno-heptose 1-phosphate + phosphate in the intracellular. D-glycero-beta-D-manno-heptose 1,7-bisphosphate 7-phosphohydrolase (EC 3.1.3.82), encoded by bglu_1g30550 or MetaCyc_GJI5_3105_MONOMER.
- H(+) + D-glycero-beta-D-manno-heptose 1-phosphate + ATP <-> diphosphate(3-) + ADP-D-glycero-D-manno-heptose(2-) in the intracellular. ATP:D-glycero-beta-D-manno-heptose 1-phosphate adenylyltransferase (EC 2.7.7.70), encoded by MetaCyc_GJI5_908_MONOMER.
- ADP-D-glycero-D-manno-heptose(2-) <-> ADP-L-glycero-beta-D-manno-heptose in the intracellular. ADP-D-glycero-D-manno-heptose 6-epimerase (EC 5.1.3.20), encoded by bglu_1g08860 or MetaCyc_GJI5_909_MONOMER.
- H(+) + diphosphate(3-) + CMP-3-deoxy-D-manno-octulosonate <-> CTP(3-) + 3-deoxy-D-manno-octulosonate in the intracellular. CTP:3-deoxy-D-manno-octulosonate cytidylyltransferase (EC 2.7.7.38), encoded by bglu_1g29110 or MetaCyc_GJI5_2960_MONOMER.
- phosphate + 3-deoxy-D-manno-octulosonate <-> 8-phosphonato-3-deoxy-D-manno-oct-2-ulosonate(3-) + H2O in the intracellular. 3-Deoxy-D-manno-octulosonate-8-phosphate 8-phosphohydrolase (EC 3.1.3.45), encoded by bglu_1g31170 or MetaCyc_GJI5_3167_MONOMER.
- D-arabinose 5-phosphate + H2O + phosphoenolpyruvate <-> 8-phosphonato-3-deoxy-D-manno-oct-2-ulosonate(3-) + phosphate in the intracellular. phosphoenolpyruvate:D-arabinose-5-phosphate C-(1-carboxyvinyl)transferase (phosphate-hydrolysing, 2-carboxy-2-oxoethyl-forming) (EC 2.5.1.55, 4.1.2.16), encoded by bglu_1g24520 or MetaCyc_GJI5_2493_MONOMER.
- (KDO)2-(lauroyl)-lipid IVA + holo-[acyl-carrier protein] <-> a dodecanoyl-[acp] + (KDO)2-lipid IVA in the intracellular. R05146 (EC 2.3.1.-), encoded by bglu_1g33690 or MetaCyc_GJI5_3420_MONOMER.
- H(+) + CMP + (KDO)2-lipid IVA <-> (KDO)-lipid IVA + CMP-3-deoxy-D-manno-octulosonate in the intracellular. CMP-3-deoxy-D-manno-oct-2-ulosonate:(KDO)-lipid IVA 3-deoxy-D-manno-oct-2-ulosonate transferase (EC 2.4.99.13), encoded by bglu_1g07510 or MetaCyc_GJI5_770_MONOMER.
- H(+) + (KDO)-lipid IVA + CMP <-> lipid IVA(4-) + CMP-3-deoxy-D-manno-octulosonate in the intracellular. CMP-3-deoxy-D-manno-oct-2-ulosonate:lipid IVA 3-deoxy-D-manno-oct-2-ulosonate transferase (EC 2.4.99.12), encoded by bglu_1g07510 or MetaCyc_GJI5_770_MONOMER.
- H(+) + lipid IVA(4-) + ADP <-> lipid A disaccharide + ATP in the intracellular. ATP:2,3,2',3'-tetrakis(3-hydroxytetradecanoyl)-D-glucosaminyl-beta-D-1,6-glucosaminyl-alpha-phosphate 4-O'-phosphotransferase (EC 2.7.1.130), encoded by bglu_1g29090 or MetaCyc_GJI5_2958_MONOMER.
- H(+) + lipid A disaccharide + UDP <-> UDP-2,3-bis(3-hydroxytetradecanoyl)-D-glucosamine(2-) + lipid X(2-) in the intracellular. UDP-2,3-bis(3-hydroxytetradecanoyl)glucosamine:2,3-bis-(3-hydroxytetradecanoyl)-alpha-D-glucosaminyl-1-phosphate 2,3-bis(3-hydroxytetradecanoyl)-glucosaminyltransferase (EC 2.4.1.182), encoded by bglu_1g12860 or MetaCyc_GJI5_1321_MONOMER.
- 2 H(+) + lipid X(2-) + UMP(2-) <-> UDP-2,3-bis(3-hydroxytetradecanoyl)-D-glucosamine(2-) + H2O in the intracellular. UDP-2,3-bis[(3R)-3-hydroxymyristoyl]-alpha-D-glucosamine 2,3-bis[(3R)-3-hydroxymyristoyl]-beta-D-glucosaminyl 1-phosphate phosphohydrolase (EC 3.6.1.54), encoded by bglu_1g23660 or MetaCyc_GJI5_2407_MONOMER.
- UDP-2,3-bis(3-hydroxytetradecanoyl)-D-glucosamine(2-) + holo-[acyl-carrier protein] <-> (3R)-3-Hydroxytetradecanoyl-[acyl-carrier protein] + UDP-3-O-[(3R)-3-hydroxytetradecanoyl]-D-glucosamine(1-) in the intracellular. (3R)-3-hydroxymyristoyl-[acyl-carrier protein]:UDP-3-O-[(3R)-3-hydroxymyristoyl]-alpha-D-glucosamine N-acetyltransferase (EC 2.3.1.191), encoded by bglu_1g12830.
- UDP-3-O-[(3R)-3-hydroxytetradecanoyl]-N-acetyl-alpha-D-glucosamine + holo-[acyl-carrier protein] <-> (3R)-3-Hydroxytetradecanoyl-[acyl-carrier protein] + UDP-N-acetyl-alpha-D-glucosamine(2-) in the intracellular. (R)-3-Hydroxytetradecanoly-[acyl-carrier-protein]:UDP-N-acetyl-glucosamine 3-O-(3-hydroxytetradecanoyl)transferase (EC 2.3.1.129), encoded by bglu_1g12850.
- H2O + UDP-3-O-[(3R)-3-hydroxytetradecanoyl]-N-acetyl-alpha-D-glucosamine <-> UDP-3-O-[(3R)-3-hydroxytetradecanoyl]-D-glucosamine(1-) + acetate in the intracellular. UDP-3-O-[(3R)-3-hydroxymyristoyl]-N-acetylglucosamine amidohydrolase (EC 3.5.1.108), encoded by bglu_1g04690 or bglu_1g06660 or MetaCyc_GJI5_485_MONOMER or MetaCyc_GJI5_684_MONOMER.
- H2O + D-glycero-alpha-D-manno-heptose 1,7-bisphosphate <-> D-glycero-alpha-D-manno-heptose 1-phosphate + phosphate in the intracellular. D-glycero-alpha-D-manno-heptose 1,7-bisphosphate 7-phosphohydrolase (EC 3.1.3.83), encoded by bglu_1g30550.
- sedoheptulose 7-phosphate(2-) <-> D-glycero-alpha-D-manno-heptose 7-phosphate in the intracellular. D-glycero-alpha-D-manno-heptose 7-phosphate aldose-ketose-isomerase (EC 5.3.1.28), encoded by bglu_1g02150.

Genes: bglu_1g29110, MetaCyc_GJI5_2960_MONOMER, bglu_1g31170, MetaCyc_GJI5_3167_MONOMER, bglu_1g29090, MetaCyc_GJI5_2958_MONOMER, bglu_1g12860, MetaCyc_GJI5_1321_MONOMER, bglu_1g02150, bglu_1g30550, MetaCyc_GJI5_3105_MONOMER, bglu_1g33690, MetaCyc_GJI5_3420_MONOMER, bglu_1g07510, MetaCyc_GJI5_770_MONOMER, bglu_1g08860, MetaCyc_GJI5_909_MONOMER, bglu_1g23660, MetaCyc_GJI5_2407_MONOMER, bglu_1g24520, MetaCyc_GJI5_2493_MONOMER, bglu_1g12830, bglu_1g04690, bglu_1g06660, MetaCyc_GJI5_485_MONOMER, MetaCyc_GJI5_684_MONOMER, bglu_1g12850, MetaCyc_GJI5_908_MONOMER

Subsystem: Lipopolysaccharide biosynthesis